3-deoxy-D-manno-octulosonate biosynthesis in Draconibacterium halophilum

Class: Carbohydrate biosynthesis. Proteins placed by automatic annotation (unreviewed entries).

Sub-pathway: 3-deoxy-D-manno-octulosonate from D-ribulose 5-phosphate
Step 2 of 3: 3-deoxy-8-phosphooctulonate synthase (EC 2.5.1.55). Genes: kdsA (G0Q07_06975, A0A6C0RAS4)
  D-arabinose 5-phosphate + phosphoenolpyruvate + H2O = 3-deoxy-alpha-D-manno-2-octulosonate-8-phosphate + phosphate [RHEA:14053]
